Lipoprotein biosynthesis (diacylglyceryl transfer) in Actinosynnema pretiosum

Class: Protein modification. Proteins placed by automatic annotation (unreviewed entries).

Member: phosphatidylglycerol--prolipoprotein diacylglyceryl transferase (EC 2.5.1.145). Genes: lgt (CNX65_27940, A0A290ZHF1)
  L-cysteinyl-[prolipoprotein] + a 1,2-diacyl-sn-glycero-3-phospho-(1'-sn-glycerol) = an S-1,2-diacyl-sn-glyceryl-L-cysteinyl-[prolipoprotein] + sn-glycerol 1-phosphate + H(+) [RHEA:56712]
